EMBL GEMs Candidatus Kinetoplastibacterium blastocrithidii ex Strigomonas culicis, a genome-scale metabolic model of Candidatus Kinetoplastibacterium blastocrithidii ex Strigomonas culicis: subsystems with one or two reactions
The model file names no subsystems; reactions are grouped by the subsystem or pathway that their identifiers have in BiGG, VMH, KEGG or MetaCyc, so a group may be only a fragment of its pathway.

2PG transport
- H+ [extracellular space] + D-Glycerate 2-phosphate [extracellular space] <-> D-Glycerate 2-phosphate [cytosol] + H+ [cytosol]. D Glycerate 2 phosphate transport inout via proton symport, no gene assigned.

Pyruvate metabolism
- Acetate + ATP + Coenzyme A -> Acetyl-CoA + AMP + Diphosphate in the cytosol. Acetyl-CoA synthetase (EC 6.2.1.1), encoded by WP_015390038.1.
- D-Lactate + Nicotinamide adenine dinucleotide <-> H+ + Nicotinamide adenine dinucleotide - reduced + Pyruvate in the cytosol. D-lactate dehydrogenase (EC 1.1.1.28), no gene assigned.

Propanoate metabolism
- ATP + Coenzyme A + Propionate (n-C3:0) -> AMP + Propanoyl-CoA + Diphosphate in the cytosol. Acetyl-CoA synthase (propionate) (EC 6.2.1.17), encoded by WP_015390038.1.
- ATP + Bicarbonate + Propanoyl-CoA -> ADP + H+ + (S)-Methylmalonyl-CoA + Phosphate in the cytosol. Propionyl-CoA carboxylase (EC 6.4.1.3), no gene assigned.

Nucleotides and nucleic acids
- ATP + Deoxycytidine -> ADP + DCMP + H+ in the cytosol. Deoxycytidine kinase (EC 2.7.1.145, 2.7.1.213, 2.7.1.74), no gene assigned.

Purine metabolism (De novo)
- 5-amino-1-(5-phospho-D-ribosyl)imidazole + ATP + CO2 + H2O -> 5-amino-1-(5-phospho-D-ribosyl)imidazole-4-carboxylate + ADP + 2 H+ + Phosphate in the cytosol. Phosphoribosylaminoimidazole carboxylase  ATP dependent, encoded by WP_015237853.1 and WP_015389970.1.

TCA cycle
- Nicotinamide adenine dinucleotide + Dihydrolipoamide -> H+ + Nicotinamide adenine dinucleotide - reduced + Lipoamide in the cytosol. Pyruvate dehydrogenase (dihydrolipoamide dehydrogenase) reversible (EC 1.8.1.4), encoded by WP_015238112.1.
- 2-Oxoglutarate + H+ + Lipoamide <-> CO2 + S Succinyldihydrolipoamide in the cytosol. Oxoglutarate dehydrogenase (lipoamide) (EC 1.2.4.2), encoded by WP_015238114.1.

Sulfur metabolism
- Adenosine 5'-phosphosulfate + Reduced thioredoxin -> AMP + 2 H+ + Sulfite + Oxidized thioredoxin in the cytosol. Adenosine 5'-phosphosulfate reductase; (EC 1.8.4.10), no gene assigned.

Alanine and Aspartate Metabolism
- 4-Phospho-L-aspartate + H+ + Nicotinamide adenine dinucleotide phosphate - reduced -> L-Aspartate 4-semialdehyde + Nicotinamide adenine dinucleotide phosphate + Phosphate in the cytosol. Aspartate semialdehyde dehydrogenase  irreversible (EC 1.2.1.11), encoded by WP_015237907.1.
- 2-Oxoglutarate + L-Aspartate <-> L-Glutamate + Oxaloacetate in the cytosol. Aspartate transaminase (EC 2.6.1.1), no gene assigned.

Glycerolipid Synthesis
- H2O + CDP-Diacylglycerol Hp specific -> CMP + 2 H+ + Phosphatidic acid Hp specific in the cytosol. CDAPPA HP (EC 3.6.1.26), no gene assigned.
- CTP + H+ + Phosphatidic acid Hp specific <-> Diphosphate + CDP-Diacylglycerol Hp specific in the cytosol. DASYN HP (EC 2.7.7.41), encoded by WP_015238004.1.

Methionine Metabolism
- ATP + H2O + L-Methionine -> S-Adenosyl-L-methionine + Phosphate + Diphosphate in the cytosol. Methionine adenosyltransferase (EC 2.5.1.6), encoded by WP_015237655.1.
- S-Adenosyl-L-methionine + Cytosine <-> S-Adenosyl-L-homocysteine + H+ + 5-Methylcytosine in the cytosol. Cytosine 5 methyltransferase (EC 2.1.1.37), no gene assigned.

Pyrimidine metabolism
- CTP + H+ + H2O -> Ammonium + UTP in the cytosol. DCTP deaminase (EC 3.5.4.13), encoded by WP_015237811.1.

Riboflavin metabolism
- GTP + 3 H2O -> Formate + 2 H+ + Diphosphate + 2 5 Diamino 6 hydroxy 4 5 phosphoribosylamino pyrimidine in the cytosol. GTP cyclohydrolase II, encoded by WP_015237956.1.
- H+ + H2O + 2 5 Diamino 6 hydroxy 4 5 phosphoribosylamino pyrimidine -> 5-Amino-6-(5'-phosphoribosylamino)uracil + Ammonium in the cytosol. Diaminohydroxyphosphoribosylaminopyrimidine deaminase, encoded by WP_015237578.1.

Fatty acid activation
- ATP + Coenzyme A + Hexadecanoate (n-C16:0) -> AMP + Palmitoyl-CoA (n-C16:0CoA) + Diphosphate in the cytosol. Fatty acid  CoA ligase  hexadecanoate (EC 6.2.1.3), no gene assigned.
- ATP + Coenzyme A + Octadecanoate (n-C18:0) -> AMP + Diphosphate + Stearoyl-CoA (n-C18:0CoA) in the cytosol. Fatty acid  CoA ligase  octadecanoate (EC 6.2.1.3), no gene assigned.

Fatty acid synthesis
- 3 H+ + Malonyl-[acyl-carrier protein] + 2 Nicotinamide adenine dinucleotide phosphate - reduced + Octadecanoyl-ACP (n-C18:0ACP) -> Acyl carrier protein + CO2 + H2O + 2 Nicotinamide adenine dinucleotide phosphate + Eicosanoyl-ACP (n-C20:0) in the cytosol. Fatty acid biosynthesis (n-C20:0), no gene assigned.

Fructose and mannose metabolism
- D-Fructose 1-phosphate <-> Dihydroxyacetone phosphate + D-Glyceraldehyde in the cytosol. D Fructose 1 phosphate D glyceraldehyde 3 phosphate lyase (EC 4.1.2.13), encoded by WP_015237850.1.

Glutamate metabolism
- ATP + L-Glutamate + Ammonium -> ADP + L-Glutamine + H+ + Phosphate in the cytosol. Glutamine synthetase (EC 6.3.1.2), no gene assigned.

Methylglyoxal Metabolism
- H2O + (R)-S-Lactoylglutathione -> Reduced glutathione + H+ + D-Lactate in the cytosol. Hydroxyacylglutathione hydrolase (EC 3.1.2.6), encoded by WP_015237573.1.
- Dihydroxyacetone phosphate -> Methylglyoxal + Phosphate in the cytosol. Methylglyoxal synthase (EC 4.2.3.3), spontaneous (no gene).

Calvin cycle/Pentose phosphate pathway
- (R)-S-Lactoylglutathione <-> Reduced glutathione + Methylglyoxal in the cytosol. Glyoxalase I; Ni-dependent (EC 4.4.1.5), no gene assigned.

Nitrogen metabolism
- CO2 + H2O <-> Carbonic acid in the cytosol. Carboxylic acid dissociation, encoded by WP_015237799.1.
- Menaquinol 8 [cytosol] + Nitrate [periplasm] -> Menaquinone 8 [cytosol] + H2O [periplasm] + Nitrite [periplasm]. Nitrate reductase (Menaquinol-8) (periplasm) (EC 1.7.99.4), no gene assigned.

Butanoate metabolism
- CO2 + H2O <-> H+ + Bicarbonate in the cytosol. HCO3 equilibration reaction (EC 4.2.1.1), encoded by WP_015237799.1 (can also be spontaneous).

Amino acids and related molecules
- L-Glutamate + 3-(Imidazol-4-yl)-2-oxopropyl phosphate -> 2-Oxoglutarate + H+ + L-Histidinol phosphate in the cytosol. Histidinol phosphate transaminase (EC 2.6.1.9), encoded by WP_015238103.1.

Central Metabolism
- Butanoyl-CoA <-> Isobutyryl-CoA in the cytosol. Isobutyryl-CoA mutase (EC 5.4.99.13), no gene assigned.

Nucleotide Metabolism
- H+ + H2O + 5-Methylcytosine <-> Ammonium + Thymine in the cytosol. 5-Methylcytosine aminohydrolase (EC 3.5.4.1), encoded by WP_015237944.1.

Inositol phosphate metabolism
- D-Glucose 6-phosphate -> 1D-myo-Inositol 1-phosphate in the cytosol. Myo Inositol 1 phosphate synthase (EC 5.5.1.4), no gene assigned.

NAD Metabolism
- ATP + Deamino-NAD+ + L-Glutamine + H2O -> AMP + L-Glutamate + H+ + Nicotinamide adenine dinucleotide + Diphosphate in the cytosol. Nicotinate-mononucleotide adenylyltransferase (EC 6.3.5.1), encoded by WP_015237985.1.
- Phosphate + N Ribosylnicotinamide C11H15N2O5 <-> H+ + Nicotinamide + Alpha-D-Ribose 1-phosphate in the cytosol. Purine nucleoside phosphorylase (EC 2.4.2.1), no gene assigned.

Biomass and maintenance functions
- ATP + H2O -> ADP + H+ + Phosphate in the cytosol. Nucleoside-triphosphatase (ATP) (EC 3.6.4.9), encoded by WP_015237866.1 or WP_015238093.1 or WP_015238197.1.
- ATP + H2O -> ADP + H+ + Phosphate in the cytosol. ATP maintenance requirement (EC 3.6.1.15, 3.6.1.3, 3.6.1.5), spontaneous (no gene).

Amino Acid Metabolism
- N2-Acetyl-L-ornithine + L-Glutamate <-> N-Acetyl-L-glutamate + Ornithine in the cytosol. Ornithine transacetylase (EC 2.3.1.35), encoded by WP_015237793.1.

Gluconeogenesis
- H+ + Pyruvate + Lipoamide -> CO2 + S-Acetyldihydrolipoamide in the cytosol. Pyruvate dehydrogenase (lipoamide) (EC 1.2.4.1), encoded by WP_015237981.1.
- Coenzyme A + S-Acetyldihydrolipoamide <-> Acetyl-CoA + Dihydrolipoamide in the cytosol. Pyruvate dehydrogenase (dihydrolipoamide) reversible (EC 2.3.1.12), no gene assigned.

Respiration
- ATP + Diphosphate -> ADP + Inorganic triphosphate in the cytosol. Polyphosphate kinase, encoded by WP_015389975.1.

Vitamins and Cofactor Biosynthesis
- D-4'-Phosphopantothenate + CTP + L-Cysteine -> N-((R)-4-Phosphopantothenoyl)-L-cysteine + CDP + H+ + Phosphate in the cytosol. Phosphopantothenate-cysteine ligase (EC 6.3.2.5), encoded by WP_015237915.1.

Pentose and glucuronate interconversions
- H+ [extracellular space] + Ribitol [extracellular space] -> H+ [cytosol] + Ribitol [cytosol]. Ribitol transport in via proton symporter, no gene assigned.
- Nicotinamide adenine dinucleotide + Ribitol <-> H+ + Nicotinamide adenine dinucleotide - reduced + D-Ribulose in the cytosol. Ribitol dehydrogenase (EC 1.1.1.56), no gene assigned.

SUCC transport
- ATP [cytosol] + H2O [cytosol] + Succinate [extracellular space] -> ADP [cytosol] + H+ [cytosol] + Phosphate [cytosol] + Succinate [cytosol]. Succinate transport via ABC system, encoded by WP_015389981.1.

Cofactor and Prosthetic Group Metabolism
- Hydrogen peroxide + Reduced thioredoxin -> 2 H2O + Oxidized thioredoxin in the cytosol. Hydrogen peroxide reductase (thioredoxin) (EC 1.11.1.16), encoded by WP_015238045.1 and WP_015389995.1.

Tryptophan metabolism
- 2-Oxoglutarate + L-Tryptophan <-> L-Glutamate + Indolepyruvate in the cytosol. Tryptophan transaminase (EC 2.6.1.27), encoded by WP_015237671.1.

Aromatic Compounds Degradation, Toluene Pathway
- H+ + Nicotinamide adenine dinucleotide - reduced + O2 + Toluene -> H2O + Nicotinamide adenine dinucleotide + Benzyl alcohol in the cytosol. Toluene monooxygenase  pWW0 (EC 1.14.13, 1.14.13.), no gene assigned.